Energy Metabolism in Thermobrachium celere DSM 8682
Subsystem of EMBL GEMs Thermobrachium celere DSM 8682, a genome-scale metabolic model of Thermobrachium celere DSM 8682. It holds 7 reactions and 14 genes.
The model file names no subsystems; reactions are grouped by the subsystem or pathway that their identifiers have in BiGG, VMH, KEGG or MetaCyc, so a group may be only a fragment of its pathway.

- 2 Fe3+ [extracellular space] + Ubiquinol [cytosol] → 2 Fe2+ [extracellular space] + 2 H+ [extracellular space] + Ubiquinone [cytosol]. Quinon:iron(III) oxidoreductase, no gene assigned.
- 3 H+ [cytosol] + NADH [cytosol] + Ubiquinone [cytosol] → NAD+ [cytosol] + 2 H+ [extracellular space] + Ubiquinol [cytosol]. NADH dehydrogenase, encoded by WP_018660428.1 or WP_018660434.1 or WP_018663232.1 or WP_018663234.1 or WP_018663236.1 or WP_040683795.1 or WP_084739332.1.
- 3 H+ + NADH + Ferredoxin (reduced form 4:2) → 2 H2 + NAD+ + Ferredoxin (oxidized form 4:2) in the cytosol. Ferredoxin NADH linked hydrogenase, encoded by WP_018662721.1 and WP_018662724.1 and WP_018662728.1.
- 2 H2 + NADP+ + Ferredoxin (oxidized form 4:2) ⇌ 3 H+ + NADPH + Ferredoxin (reduced form 4:2) in the cytosol. Ferredoxin NADPH linked hydrogenase, encoded by WP_018662721.1 and WP_018662724.1 and WP_018662728.1.
- FADH2 + 2 NAD+ + Ferredoxin (reduced form 4:2) ⇌ FAD + 2 NADH + Ferredoxin (oxidized form 4:2) in the cytosol. NAD:FAD oxidoreductase, encoded by WP_018663523.1 and WP_018663525.1.
- NADH + 2 Rubredoxin oxidized → H+ + NAD+ + 2 Rubredoxin reduced in the cytosol. Rubredoxin oxidoreductase, encoded by WP_018660847.1 and WP_018663057.1.
- 4 H+ + O2 + 4 Rubredoxin reduced → 2 H2O + 4 Rubredoxin oxidized in the cytosol. Rubredoxin oxygen reductase, no gene assigned.